Organism: Zea mays
Source: MapMan bin assignment (MapMan store resource 537)

Genes assigned to this bin (5):
LOC100279878, LOC100282551, LOC100383496, LOC103633441, LOC103646577

MapMan bin: Carbohydrate metabolism > nucleotide sugar biosynthesis > UDP-N-acetylglucosamine biosynthesis > de novo biosynthesis > UDP-N-acetylglucosamine pyrophosphorylase
Identifier: 3.13.9.1.4
Parent bin: Carbohydrate metabolism > nucleotide sugar biosynthesis > UDP-N-acetylglucosamine biosynthesis > de novo biosynthesis
